Pyruvate oxidation in Pontivivens ytuae MT2928

Genome GCF_015679265.1 (Alphaproteobacteria); 4 of 10 orthologous groups present.

- AcoB, Pyruvate/2-oxoglutarate/acetoin dehydrogenase complex, dehydrogenase (E1) component, beta subunit (COG0022; EC 1.2.4.1): I0K15_RS18220 (WP_196102899.1, 675 aa), I0K15_RS18690 (WP_196102989.1, 462 aa)
- AceF, Pyruvate/2-oxoglutarate dehydrogenase complex, dihydrolipoamide acyltransferase (E2) component (COG0508; EC 2.3.1.12): I0K15_RS05640 (WP_196104422.1, 512 aa), I0K15_RS18680 (WP_196102987.1, 451 aa), I0K15_RS18690 (WP_196102989.1, 462 aa)
- PorG, Pyruvate:ferredoxin oxidoreductase or related 2-oxoacid:ferredoxin oxidoreductase, gamma subunit (COG1014; EC 1.2.7.1): I0K15_RS18835 (WP_196103015.1, 1136 aa)
- AcoA, TPP-dependent pyruvate or acetoin dehydrogenase subunit alpha (COG1071; EC 1.2.4.1): I0K15_RS18220 (WP_196102899.1, 675 aa), I0K15_RS18695 (WP_196102990.1, 339 aa)
Not found in this genome: PorA (COG0674), PorB (COG1013), PorD (COG1144), PflD (COG1882), AceE (COG2609), PDC1 (COG3961)
